Pyruvate oxidation in Candidatus Hoaglandella endobia

Genome GCF_900044015.1 (Gammaproteobacteria); 2 of 10 orthologous groups present.

- AceF, Pyruvate/2-oxoglutarate dehydrogenase complex, dihydrolipoamide acyltransferase (E2) component (COG0508; EC 2.3.1.12): A4A70_RS01780 (WP_067567890.1, 544 aa)
  N(6)-[(R)-dihydrolipoyl]-L-lysyl-[protein] + acetyl-CoA = N(6)-[(R)-S(8)-acetyldihydrolipoyl]-L-lysyl-[protein] + CoA
- AceE, Pyruvate dehydrogenase complex, dehydrogenase (E1) component (COG2609; EC 1.2.4.1): A4A70_RS01785 (WP_067567892.1, 895 aa)
  N(6)-[(R)-lipoyl]-L-lysyl-[protein] + pyruvate + H(+) = N(6)-[(R)-S(8)-acetyldihydrolipoyl]-L-lysyl-[protein] + CO2
Not found in this genome: AcoB (COG0022), PorA (COG0674), PorB (COG1013), PorG (COG1014), AcoA (COG1071), PorD (COG1144), PflD (COG1882), PDC1 (COG3961)
